2795733.3 (emmamglass/ProbioticsAndWomensHealth): Phosphonate and phosphinate metabolism
Organism: Qaidamihabitans albus
3 reactions and 3 genes.
The model file names no subsystems; reactions are grouped by the subsystem or pathway that their identifiers have in BiGG, VMH, KEGG or MetaCyc, so a group may be only a fragment of its pathway.
Gene identifiers with a prefix, such as sxi:SXIM_43020, appear to be sequence matches in KEGG and can belong to other species.

- Demethylphosphinothricin + Acetyl-CoA <-> N-Adpt + CoA + H+ in the cytosol. acetyl-CoA:demethylphosphinothricin N-acetyltransferase (EC 2.3.1.-, 2.3.1.183), encoded by sxi:SXIM_43020.
- N-Adpt + H2O + 3 ATP + 2 L-Alanine <-> N-Acetyldemethylphosphinothricin tripeptide + 3 PPi + 3 AMP + 6 H+ in the cytosol. N-acetyldemethylphosphinothricin:L-alanine:L-alanine ligase(AMP-forming), encoded by ag:CAJ14039.
- Fosfonet + H2O -> Phosphate + Acetate + H+ in the cytosol. Phosphonoacetate phosphonohydrolase (EC 3.11.1.2), encoded by pstg:E8M01_19125.